Molybdopterin biosynthesis in Methanothermobacter tenebrarum

Class: Cofactor biosynthesis. Proteins placed by automatic annotation (unreviewed entries).

Member: molybdopterin molybdotransferase (EC 2.10.1.1). Genes: DPC56_03035 (A0A328PDD8)
  adenylyl-molybdopterin + molybdate = Mo-molybdopterin + AMP + H(+) [RHEA:35047]
Member: GTP 3',8-cyclase (EC 4.1.99.22). Genes: moaA (DPC56_07705, A0A328PFF4)
  GTP + AH2 + S-adenosyl-L-methionine = (8S)-3',8-cyclo-7,8-dihydroguanosine 5'-triphosphate + 5'-deoxyadenosine + L-methionine + A + H(+) [RHEA:49576]
Member: cyclic pyranopterin monophosphate synthase (EC 4.6.1.17). Genes: moaC (DPC56_03820, A0A328PG54)
  (8S)-3',8-cyclo-7,8-dihydroguanosine 5'-triphosphate = cyclic pyranopterin phosphate + diphosphate [RHEA:49580]
Other members. Genes: DPC56_03930 (A0A328PF86)
